AGORA2 Klebsiella oxytoca ERR2221400: Others
Organism: Klebsiella oxytoca ERR2221400
7 reactions and 14 genes.
Reactions are grouped by the subsystem they have in other AGORA2 strains.

reaction | equation | compartment | EC | gene rule | PMID
CHOLTMAL: Choline-TMA lyase | Choline => Acetaldehyde + trimethylamine | cytoplasm | 4.3.99.4 | - | -
DHBS: 2,3-dihydroxybenzoate adenylate synthase | 2,3-Dihydroxybenzoate + ATP + H+ => (2,3-Dihydroxybenzoyl)adenylate + Diphosphate | cytoplasm | 2.7.7.58 | ERR2221400.contigs.RAST.CDS.5138 | -
DMLARGAH: NG,NG-Dimethyl-L-arginine dimethylamidohydrolase | NG,NG-Dimethyl-L-arginine + H2O <=> L-citrulline + Dimethylamine | cytoplasm | 3.5.3.18 | ERR2221400.contigs.RAST.CDS.4095 | -
MALDC: Malonate decarboxylase | Malonate + H+ => Acetate + CO2 | cytoplasm | 4.1.1.89 | (ERR2221400.contigs.RAST.CDS.1823 or ERR2221400.contigs.RAST.CDS.4658) and (ERR2221400.contigs.RAST.CDS.4660 or ERR2221400.contigs.RAST.CDS.1824) and unknown gene and (ERR2221400.contigs.RAST.CDS.4662 or ERR2221400.contigs.RAST.CDS.1826) and unknown genes and (ERR2221400.contigs.RAST.CDS.4661 or ERR2221400.contigs.RAST.CDS.1825) | -
PRODTHLOX: NADPH protein-disulfide oxidoreductase | NADP+ + Protein dithiol <=> H+ + NADPH + Protein disulfide | cytoplasm | - | ERR2221400.contigs.RAST.CDS.2277 | -
TCBO: Tricarballylate oxidase | Ubiquinone-8 + Tricarballylate => cis-Aconitate + Ubiquinol-8 | cytoplasm | - | ERR2221400.contigs.RAST.CDS.5230 and ERR2221400.contigs.RAST.CDS.5229 | -
TRDOXOX: Peptide-methionine thioredoxin-disulfide S-oxidoreductase | H2O + Peptide-L-methionine + Oxidized thioredoxin <=> Peptide-L-methionine (R)-S-oxide + Reduced thioredoxin | cytoplasm | - | ERR2221400.contigs.RAST.CDS.1247 | -

Genes: ERR2221400.contigs.RAST.CDS.5138, ERR2221400.contigs.RAST.CDS.4095, ERR2221400.contigs.RAST.CDS.1823, ERR2221400.contigs.RAST.CDS.4658, ERR2221400.contigs.RAST.CDS.4660, ERR2221400.contigs.RAST.CDS.1824, ERR2221400.contigs.RAST.CDS.4662, ERR2221400.contigs.RAST.CDS.1826, ERR2221400.contigs.RAST.CDS.4661, ERR2221400.contigs.RAST.CDS.1825, ERR2221400.contigs.RAST.CDS.2277, ERR2221400.contigs.RAST.CDS.5230, ERR2221400.contigs.RAST.CDS.5229, ERR2221400.contigs.RAST.CDS.1247